A KEGG organism pathway
Organism: Cryobacterium arcticum (Prokaryotes > Bacteria > Actinomycetota > Cryobacterium)
The steps and any description are KEGG's general ones. This genome's genes are matched to them by orthology.

Genes:
- PA27867_3310: sulfatase modifying factor 1 (C-alpha-formyglycine-generating enzyme 1) [K13444; EC 1.8.3.7]
- PA27867_1920: hypothetical protein [K24915]
- PA27867_3235: hypothetical protein [K24915]
- PA27867_1493: beta-mannosidase [K01192; EC 3.2.1.25]

Name of this pathway: Lysosome - Cryobacterium arcticum
KEGG pathway cart04142
Class: Cellular Processes > Transport and catabolism
